# Vesicle trafficking > post-Golgi trafficking > vesicle tethering > RAB-GTPase guanyl-nucleotide exchange > RAB-H1 GTPase nucleotide exchange factor (LOT)

Organism: Magnolia biondii
Source: MapMan bin assignment (PLAZA 5.0)

Genes assigned to this bin (1):
- MBI01_g01364_MAGBIO

Identifier: 22.3.4.3.1
Parent bin: Vesicle trafficking > post-Golgi trafficking > vesicle tethering > RAB-GTPase guanyl-nucleotide exchange
